L-arginine biosynthesis in Vagococcus fessus

Class: Amino-acid biosynthesis. Proteins placed by automatic annotation (unreviewed entries).

Sub-pathway: carbamoyl phosphate from bicarbonate
Step 1 of 1: carbamoyl-phosphate synthase (glutamine-hydrolyzing) (EC 6.3.5.5). Genes: carA (CBF31_02930, A0A430ACQ1)
  hydrogencarbonate + L-glutamine + 2 ATP + H2O = carbamoyl phosphate + L-glutamate + 2 ADP + phosphate + 2 H(+) [RHEA:18633]
  L-glutamine + H2O = L-glutamate + NH4(+) [RHEA:15889]
Step 1 of 1: carbamoyl-phosphate synthase (glutamine-hydrolyzing) (EC 6.3.5.5); carbamoyl-phosphate synthase (ammonia) (EC 6.3.4.16). Genes: carB (CBF31_02925, A0A430ACP2)
  hydrogencarbonate + L-glutamine + 2 ATP + H2O = carbamoyl phosphate + L-glutamate + 2 ADP + phosphate + 2 H(+) [RHEA:18633]
  hydrogencarbonate + NH4(+) + 2 ATP = carbamoyl phosphate + 2 ADP + phosphate + 2 H(+) [RHEA:18029]

Not placed at a step:
Other members. Genes: argR (CBF31_05685, A0A430A7X1), argR (CBF31_06320, A0A430A8C3)
